Methionine salvage pathway

Organism: Nicotiana attenuata
Source: Plant Reactome R-NAT-1119624; GO: L-methionine salvage (GO:0071267)

Inferred computationally, by protein orthology, from the curated rice pathway; names of forms and residue numbers follow that pathway's proteins.

Part of: Amino acid metabolism

Steps, following the curated links (steps without a link are placed after those that make their inputs):

Step 1: Methionine adenosyltransferase
Inputs: L-Met + ATP + H2O
Outputs: AdoMet + Pi + PPi
Takes place in: cytosol
Catalyst: LOC109235709, methionine adenosyltransferase activity (EC 2.5.1.6)
Where:
  L-Met = L-methionine zwitterion
  AdoMet = S-adenosyl-L-methionine zwitterion
Follows, from another pathway: 5-methyltetrahydropteroyltriglutamate--homocysteine S-methyltransferase (in S-adenosyl-L-methionine cycle)
Followed by: step 2

Step 2: 1-aminocyclopropane-1-carboxylate synthase
Inputs: AdoMet
Outputs: 5'-methylthioadenosine + 1-aminocyclopropane-1-carboxylate
Takes place in: cytosol
Catalyst: aminocyclopropane carboxylate synthetase, 1-aminocyclopropane-1-carboxylate synthase activity (EC 4.4.1.14)
Where:
  5'-methylthioadenosine = 5'-S-methyl-5'-thioadenosine
  1-aminocyclopropane-1-carboxylate = 1-aminocyclopropanecarboxylic acid
  aminocyclopropane carboxylate synthetase = any of Acs1, ACS7_0, Homologues of aminocyclopropane carboxylase synthase (LOC_OS03G51740.1)
  Homologues of aminocyclopropane carboxylase synthase (LOC_OS03G51740.1) = any of ACS3_3, ACS3_1, ACS3_0, LOC109210465
Followed by: step 3
Leads on, in another pathway, to: 1-aminocyclopropane-1-carboxylate oxidase (in Ethylene biosynthesis from methionine)

Step 3: Methylthioadenosine nucleosidase
Inputs: 5'-methylthioadenosine + H2O
Outputs: 5-methylthioribose + Ade
Takes place in: cytosol
Catalyst: LOC109217211, methylthioadenosine nucleosidase activity (EC 3.2.2.16)
Where:
  5-methylthioribose = S-methyl-5-thio-D-ribose
  Ade = adenine

Step 4: 5-methylthioribose-1-phosphate isomerase
Inputs: 5-methylthioribose-1-phosphate
Outputs: 5-methylthioribulose-1-phosphate
Takes place in: cytosol
Catalyst: CIG2_2, S-methyl-5-thioribose-1-phosphate isomerase activity (EC 5.3.1.23)
Where:
  5-methylthioribose-1-phosphate = S-methyl-5-thio-alpha-D-ribose 1-phosphate
  5-methylthioribulose-1-phosphate = S-methyl-5-thio-D-ribulose 1-phosphate

Members (9): ACS3_0, ACS3_1, ACS3_3, ACS7_0, Acs1, CIG2_2, LOC109210465, LOC109217211, LOC109235709